GDP-mannose biosynthesis

Organism: Chlamydomonas reinhardtii
Source: ChlamyCyc 9.0 (computationally predicted pathway/genome database)

Reactions in order:
1. D-glucopyranose 6-phosphate <=> β-D-fructofuranose 6-phosphate (EC 5.3.1.9; PGLUCISOM-RXN)
   enzyme: glucose-6-phosphate isomerase, encoded by Cre03.g175400; evidence: computational
2. β-D-fructofuranose 6-phosphate <=> D-mannopyranose 6-phosphate (EC 5.3.1.8; MANNPISOM-RXN)
   enzyme: mannose-6-phosphate isomerase, encoded by Cre02.g147650; evidence: computational
3. D-mannopyranose 6-phosphate <=> α-D-mannose 1-phosphate (EC 5.4.2.8; PHOSMANMUT-RXN)
   enzyme: phosphomannomutase, encoded by Cre03.g144707, Cre14.g626900; evidence: computational
4. H+ + α-D-mannose 1-phosphate + GTP => GDP-α-D-mannose + diphosphate (EC 2.7.7.13; 2.7.7.13-RXN)
   no enzyme is linked to this step in the database

Genes (4): Cre03.g175400, Cre02.g147650, Cre03.g144707, Cre14.g626900

Identifier: PWY-5659
Pathway class: GDP-sugar Biosynthesis
Evidence: computational

Summary:
Supporting evidence for this pathway in Chlamydomonas reinhardtii: This pathway is on the list of Common Viridiplantae Pathways (CVP) generated for the COMET project, which includes pathways that are thought to be present in all or most Viridiplantae species including algae. All UPP pathways are automatically imported into databases regardless of Pathologic predictions.

Summary from MetaCyc:

GDP-α-D-mannose is a key substrate in glycoprotein formation. In eukaryotes, D-mannose is a key monosaccharide for the glycosylation of proteins and lipids.

Mannose-containing glycoconjugates, such as protein N- and C-glycans, some O-glycans, glycosylphosphatidylinositol (GPI) protein membrane anchors, and some glycolipids, have a variety of important functions. These functions include the promotion of correct folding, solubility, stability and intracellular sorting of proteins, promoting the enzymatic, hormonal or receptor activity of many proteins, and the formation of cell surface glycocalyces, extracellular matrices and protective cell walls. In addition, glycoproteins are known to play major roles in cell-cell interactions (see protein N-glycosylation initial phase (eukaryotic)) [PMID 11447107].

GDP-α-D-mannose is the critical metabolite of the mannose activation pathway for glycoconjugate synthesis in eukaryotes, as it is utilized directly or indirectly as a mannose donor for all mannosylation reactions.

In addition, GDP-α-D-mannose is a precursor for the biosynthesis of several important compounds, including GDP-L-fucose (see GDP-L-fucose biosynthesis I (from GDP-D-mannose)) L-ascorbate (see L-ascorbate biosynthesis I (L-galactose pathway)), 2-O-(α-D-mannosyl)-D-glycerate (see mannosylglycerate biosynthesis I) and GDP-D-rhamnose (see GDP-D-rhamnose biosynthesis).

The crucial role of GDP-α-D-mannose is supported by the finding that deletion of certain genes in this pathway are lethal in Saccharomyces cerevisiae and Candida albicans [PMID 9195935, 10844699, 3288631, 3053713].
